Organism: Rosa multiflora
Source: RmultifloraCyc enzyme list, placed on PMN pathways by enzyme name (computationally predicted pathway/genome database)

Reactions in order:
1. urate + dioxygen + H2O => (S)-5-hydroxyisourate + hydrogen peroxide (EC 1.7.3.3)
   enzyme: urate hydroxylase, encoded by RMU_SC0020800.1_G000011, RMU_SC0007742.1_G000034
2. (S)-5-hydroxyisourate + H2O => (S)-2-oxo-4-hydroxy-4-carboxy-5-ureidoimidazoline + H+ (EC 3.5.2.17)
   enzyme: 5-hydroxyisourate hydrolase, encoded by RMU_SC0024834.1_G000004, RMU_SC0004092.1_G000046
3. H+ + (S)-2-oxo-4-hydroxy-4-carboxy-5-ureidoimidazoline => (S)-(+)-allantoin + CO2 (EC 4.1.1.97)
   enzyme: 5-hydroxy-2-oxo-4-ureido-2,5-dihydro-1H imidazole-5-carboxylate decarboxylase, encoded by RMU_SC0024834.1_G000004, RMU_SC0004092.1_G000046

Genes (4): RMU_SC0020800.1_G000011, RMU_SC0007742.1_G000034, RMU_SC0024834.1_G000004, RMU_SC0004092.1_G000046

This is the pathway urate conversion to allantoin I

Identifier: PWY-5691
Pathway class: Urate Degradation
Linked pathways: (S)-(+)-allantoin -> Allantoin Degradation
Evidence in the reference record: computational, experimental
References: PMID 1998721

Summary (from the reference record of this pathway):
The purine degradation pathway plays an important role in nitrogen metabolism in most organisms. The final product of de novo purine biosynthesis, IMP, is degraded through sequential enzymatic steps into urate, which contains a high level of nitrogen [PMID 11891236] (see purine nucleotides degradation I (plants)). In most organisms, including some bacteria, plants, and certain animals, urate is metabolized via a common pathway, producing the stereospecific form (S)-(+)-allantoin as the final product [PMID 16317038]. Some organisms that are not able to degrade urate include humans, apes, birds and reptiles [PMID 16462750]. It has previously been thought that allantoin is formed from urate in a single step, catalyzed by sepiapterin reductase. However, it is now established that the process involves three different enzymes [PMID 16462750]. In the first step of the pathway factor-independent urate hydroxylase catalyzes the conversion of urate to 5-hydroxyisourate. 5-hydroxyisourate is relatively unstable, and indeed decomposes in vitro to yield allantoin. However, this spontaneous reaction is unlikely to be physiologically relevant, because spontaneous decomposition yields racemic allantoin, while organisms contain mostly the (S)-(+)-allantoin enantiomer. An enzyme that catalyzes the hydrolysis of the N1-C6 bond of 5-hydroxyisourate, forming 2-oxo-4-hydroxy-4-carboxy-5-ureidoimidazoline, has been discovered and isolated from Glycine max [PMID 10567345]. An enzyme that catalyzes the decarboxylation of 2-oxo-4-hydroxy-4-carboxy-5-ureidoimidazoline to (S)-(+)-allantoin was first discovered in mouse [PMID 16462750] and later purified from Arabidopsis thaliana col[PMID 20167108, 20511299] and Bacillus subtilis [PMID 17567580]. This pathway is part of various metaboilc processes, including both degradative pathways, such as the degradation of purines to glyoxylate and urea or ammonia, and biosynthetic pathways, such as the plant biosynthesis of ureides, which is part of the mechanism used by tropical legumes to trasport the nitrogen fixed by their bacterial symbionts in the root nodules to the rest of the plant (see ureide biosynthesis).
